MapMan bin: Protein biosynthesis > mRNA quality control > Exon Junction complex (EJC)
Species: Zostera marina
Database: MapMan bin assignment (PLAZA 5.0)
Identifier: 17.3.1
Parent bin: Protein biosynthesis > mRNA quality control
Child terms with annotated genes: Protein biosynthesis > mRNA quality control > Exon Junction complex (EJC) > core components (5); Protein biosynthesis > mRNA quality control > Exon Junction complex (EJC) > peripheral components (6)

Protein biosynthesis > mRNA quality control > Exon Junction complex (EJC) > core components (5):
- Zosma01g08470
- Zosma03g20380
- Zosma04g15770
- Zosma04g15790
- Zosma05g01620

Protein biosynthesis > mRNA quality control > Exon Junction complex (EJC) > peripheral components (6):
Zosma02g04480, Zosma04g19970, Zosma02g19410, Zosma03g25150, Zosma01g41220, Zosma01g29770
